One subsystem of AGORA2 Mobiluncus curtisii subsp holmesii ATCC 35242, a genome-scale metabolic model of Mobiluncus curtisii subsp holmesii ATCC 35242, version 2.01: 124 reactions and 106 genes.
Reactions are grouped by the subsystem they have in other AGORA2 strains.

1. Demand for ATP, Cytosolic
   ATP + H2O -> ADP + H+ + phosphate  (cytoplasm)

2. DNA replication
   -> DNA replication  (cytoplasm)
   Genes: HMPREF0576_RS03575 and unknown gene and HMPREF0576_RS07080 and (WP_004011410.1 or HMPREF0576_RS07855) and unknown gene and HMPREF0576_RS08015 and unknown gene and (HMPREF0576_RS01390 or WP_004011396.1 or HMPREF0576_RS07740 or WP_049776724.1) and HMPREF0576_RS03570 and HMPREF0576_RS07835 and HMPREF0576_RS02410 and unknown gene and (WP_004010368.1 or HMPREF0576_RS01150) and HMPREF0576_RS07850 and HMPREF0576_RS01740 and HMPREF0576_RS02745 and unknown gene and HMPREF0576_RS02140 and (HMPREF0576_RS07305 or WP_004011329.1) and unknown gene and HMPREF0576_RS01445 and HMPREF0576_RS07830 and HMPREF0576_RS02755

3. Protein biosynthesis
   -> Protein biosynthesis  (cytoplasm)
   Genes: HMPREF0576_RS07745 and HMPREF0576_RS02150 and HMPREF0576_RS06265 and HMPREF0576_RS05425 and HMPREF0576_RS07735 and HMPREF0576_RS02910 and HMPREF0576_RS05540 and HMPREF0576_RS06215 and HMPREF0576_RS00780 and HMPREF0576_RS03050 and HMPREF0576_RS00040 and HMPREF0576_RS00750 and HMPREF0576_RS03015 and HMPREF0576_RS03955 and HMPREF0576_RS02515 and unknown gene and HMPREF0576_RS05125 and (WP_004010669.1 or HMPREF0576_RS03160) and HMPREF0576_RS00585 and HMPREF0576_RS02155 and HMPREF0576_RS00475 and (HMPREF0576_RS00530 or WP_004010303.1) and HMPREF0576_RS00635 and HMPREF0576_RS05145 and HMPREF0576_RS00645 and HMPREF0576_RS05025 and HMPREF0576_RS00775 and HMPREF0576_RS00590 and HMPREF0576_RS00895 and unknown gene and HMPREF0576_RS00765 and HMPREF0576_RS05550 and HMPREF0576_RS04375 and HMPREF0576_RS00825 and HMPREF0576_RS08745 and HMPREF0576_RS02095 and HMPREF0576_RS00640 and HMPREF0576_RS02495 and HMPREF0576_RS03000 and HMPREF0576_RS00740 and HMPREF0576_RS00770 and HMPREF0576_RS05650 and HMPREF0576_RS05075 and HMPREF0576_RS02030 and unknown genes and HMPREF0576_RS00785 and HMPREF0576_RS00820 and HMPREF0576_RS07730 and HMPREF0576_RS00680 and HMPREF0576_RS07210 and HMPREF0576_RS00650 and HMPREF0576_RS02500 and HMPREF0576_RS02160 and HMPREF0576_RS04615 and HMPREF0576_RS00755 and HMPREF0576_RS00675 and HMPREF0576_RS01700 and HMPREF0576_RS02025 and unknown gene and HMPREF0576_RS00655 and HMPREF0576_RS00665 and HMPREF0576_RS05915 and HMPREF0576_RS00760 and unknown gene and HMPREF0576_RS00630 and unknown gene and HMPREF0576_RS00840 and HMPREF0576_RS00745 and HMPREF0576_RS05020 and HMPREF0576_RS00660 and HMPREF0576_RS00670 and HMPREF0576_RS06220 and HMPREF0576_RS03035 and HMPREF0576_RS00890 and HMPREF0576_RS00830 and HMPREF0576_RS08170

4. RNA transcription
   -> RNA transcription  (cytoplasm)
   Genes: unknown gene and HMPREF0576_RS06490 and HMPREF0576_RS05130 and unknown gene and HMPREF0576_RS07755 and HMPREF0576_RS06495 and HMPREF0576_RS00835 and (HMPREF0576_RS07825 or WP_004007801.1) and unknown gene and HMPREF0576_RS01650 and unknown gene and (WP_004006669.1 or HMPREF0576_RS02560) and HMPREF0576_RS02735

Boundary reactions, cytoplasm, leaves the system: 4-Hydroxy-benzyl alcohol; 5-deoxyribose; Sodium; teichuronic acid (GlcA + GalNac, 45 repeating unit).

Boundary reactions, cytoplasm, both ways: 4,5-dihydroxy-2,3-pentanedione; Produced biomass; Peptidoglycan polymer (n-1 subunits).

Boundary reactions, extracellular, both ways: 1,2-Diacyl-sn-glycerol (dioctadecanoyl, n-C18:0); meso-2,6-Diaminoheptanedioate; 2-Demethylmenaquinone 8; 7-Aminoclonazepam; chenodeoxycholate; Acetate; Adenosylcobalamin; L-alanine; L-alanyl-L-aspartate; L-alanyl-L-glutamine; L-alanyl-L-glutamate; L-alanylglycine; L-alanyl-L-histidine; L-alanyl-L-leucine; L-alanyl-L-threonine; 7-Amino Nitrozepam; L-arginine; L-asparagine; calcium(2+); Cob(I)alamin; Cob(II)alamin; Cadmium; L-cysteinylglycine; Chloramphenicol; Cholate; Chloride; Carbon dioxide; Co2+; Cu2+; Clonazepam; deoxycholic acid; glycochenodeoxycholate; Dimethyl sulfide; Dimethyl sulfoxide; 2-deoxy-D-ribose; Fe2+; Fe3+; Formate; Fumarate; D-Galactose; glycolaldehyde; glycocholate; D-glucose; L-glutamate; Glycine; Glycyl-L-asparagine; Glycyl-L-aspartate; Glycerol 3-phosphate; Gly-Cys; Glycyl-L-glutamine; Glycyl-L-glutamate; Glycylleucine; Glycyl-L-methionine; Glycylphenylalanine; Glycylproline; Glycyl-L-tyrosine; proton; Hydrogen; Water; Hg2+; Hypoxanthine; L-isoleucine; potassium; L-lactate; Lactulose; Lactose; L-leucine; L-lysine; Maltose; Maltohexaose; maltotriose; D-Mannose; mannotriose (beta-1,4); D-Methionine; L-methionine; L-methionyl-L-alanine; L-methionine-R-sulfoxide; L-Methionine Sulfoxide; magnesium; Mn2+; Menaquinone 8; Sodium; Nitrosochloramphenicol; Ammonium; Nitrite; Nitrate; Nitrazepam, Benzalin, Neozepam; O2; Ornithine; Lead; L-phenylalanine; Protoheme; hydrogenphosphate; (R)-Pantothenate; Diphosphate; L-proline; Raffinose; D-ribose; Riboflavin; L-serine; sulfate; Spermidine; Stachyose; Succinate; Taurine; taurocholate; taurochenodeoxycholate; Taurodeoxycholic acid; Thiamin; L-tryptophan; L-valine; aldehydo-D-xylose; Zinc.

Subsystem: Exchange/demand reaction